Fatty acid beta-oxidation in Thiothrix caldifontis

Class: Lipid metabolism. Proteins placed by automatic annotation (unreviewed entries).

Member: long-chain-acyl-CoA dehydrogenase (EC 1.3.8.8); medium-chain acyl-CoA dehydrogenase (EC 1.3.8.7). Genes: SAMN05660964_03115 (A0A1H4FTQ1)
  a long-chain 2,3-saturated fatty acyl-CoA + oxidized [electron-transfer flavoprotein] + H(+) = a long-chain (2E)-enoyl-CoA + reduced [electron-transfer flavoprotein] [RHEA:17721]
  a medium-chain 2,3-saturated fatty acyl-CoA + oxidized [electron-transfer flavoprotein] + H(+) = a medium-chain (2E)-enoyl-CoA + reduced [electron-transfer flavoprotein] [RHEA:14477]
Member: 3-hydroxyacyl-CoA dehydrogenase (EC 1.1.1.35). Genes: SAMN05660964_03713 (A0A1H4GU95)
  a (3S)-3-hydroxyacyl-CoA + NAD(+) = a 3-oxoacyl-CoA + NADH + H(+) [RHEA:22432]
Other members. Genes: SAMN05660964_03763 (A0A1H4GWT1)
